EMBL GEMs Bacillus solani FJAT 18043: Glycerophospholipid metabolism
Organism: Bacillus solani FJAT 18043
103 reactions and 16 genes.
The model file names no subsystems; reactions are grouped by the subsystem or pathway that their identifiers have in BiGG, VMH, KEGG or MetaCyc, so a group may be only a fragment of its pathway.

- Dodecanoyl-ACP (n-C12:0ACP) + H+ + Phosphate -> Acyl carrier protein + Dodecanoly-phosphate (n-C12:0) in the cytosol. Acyl-(acyl carrier protein):phosphate acyltransferase (C12:0), encoded by WP_053475630.1.
- Dodecanoly-phosphate (n-C12:0) + Glycerol 3-phosphate -> 1-dodecanoyl-sn-glycerol 3-phosphate + H+ + Phosphate in the cytosol. Acyl-phosphate:glycerol-3-phosphate acyltransferase (C12:0), encoded by WP_053475939.1 or WP_056684739.1.
- 1-dodecanoyl-sn-glycerol 3-phosphate + Dodecanoyl-ACP (n-C12:0ACP) -> Acyl carrier protein + 1,2-didodecanoyl-sn-glycerol 3-phosphate in the cytosol. 1-tetradecanoyl-sn-glycerol 3-phosphate O-acyltransferase (n-C12:0) (EC 2.3.1.51), encoded by WP_056685328.1.
- CTP + H+ + 1,2-didodecanoyl-sn-glycerol 3-phosphate -> CDP-1,2-didodecanoylglycerol + Diphosphate in the cytosol. CDP-diacylglycerol synthetase (n-C12:0) (EC 2.7.7.41), encoded by WP_056685988.1.
- CDP-1,2-didodecanoylglycerol + Glycerol 3-phosphate -> CMP + H+ + Phosphatidylglycerophosphate (didodecanoyl, n-C12:0) in the cytosol. Phosphatidylglycerol synthase (n-C12:0) (EC 2.7.8.5), no gene assigned.
- Dodecanoly-phosphate (n-C12:0) + H2O -> Dodecanoate (n-C12:0) + 2 H+ + Phosphate in the cytosol. Acylphosphatase (C12:0), encoded by WP_056683423.1.
- 2-Acyl-sn-glycero-3-phosphoethanolamine (n-C12:0) + ATP + Dodecanoate (n-C12:0) -> AMP + Phosphatidylethanolamine (didodecanoyl, n-C12:0) + Diphosphate in the cytosol. 2-acyl-glycerophospho-ethanolamine acyltransferase (n-C12:0), encoded by WP_056684821.1.
- 2-Acyl-sn-glycero-3-phosphoglycerol (n-C12:0) + ATP + Dodecanoate (n-C12:0) -> AMP + Phosphatidylglycerol (didodecanoyl, n-C12:0) + Diphosphate in the cytosol. 2-acyl-glycerophospho-glycerol acyltransferase (n-C12:0), encoded by WP_056684821.1.
- H+ + Myristoyl-ACP (n-C14:0ACP) + Phosphate -> Acyl carrier protein + Tetradecanoyl-phosphate (n-C14:0) in the cytosol. Acyl-(acyl carrier protein):phosphate acyltransferase (C14:0), encoded by WP_053475630.1.
- Glycerol 3-phosphate + Tetradecanoyl-phosphate (n-C14:0) -> 1-tetradecanoyl-sn-glycerol 3-phosphate + H+ + Phosphate in the cytosol. Acyl-phosphate:glycerol-3-phosphate acyltransferase (C14:0), encoded by WP_053475939.1 or WP_056684739.1.
- 1-tetradecanoyl-sn-glycerol 3-phosphate + Myristoyl-ACP (n-C14:0ACP) -> Acyl carrier protein + 1,2-ditetradecanoyl-sn-glycerol 3-phosphate in the cytosol. 1-tetradecanoyl-sn-glycerol 3-phosphate O-acyltransferase (n-C14:0) (EC 2.3.1.51), encoded by WP_056685328.1.
- CTP + H+ + 1,2-ditetradecanoyl-sn-glycerol 3-phosphate -> CDP-1,2-ditetradecanoylglycerol + Diphosphate in the cytosol. CDP-diacylglycerol synthetase (n-C14:0) (EC 2.7.7.41), encoded by WP_056685988.1.
- CDP-1,2-ditetradecanoylglycerol + Glycerol 3-phosphate -> CMP + H+ + Phosphatidylglycerophosphate (ditetradecanoyl, n-C14:0) in the cytosol. Phosphatidylglycerol synthase (n-C14:0), no gene assigned.
- CDP-1,2-ditetradecanoylglycerol + L-Serine -> CMP + H+ + Phosphatidylserine (ditetradecanoyl, n-C14:0) in the cytosol. Phosphatidylserine syntase (n-C14:0), encoded by WP_053476447.1.
- H+ + Phosphatidylserine (ditetradecanoyl, n-C14:0) -> CO2 + Phosphatidylethanolamine (ditetradecanoyl, n-C14:0) in the cytosol. Phosphatidylserine decarboxylase (n-C14:0), no gene assigned.
- H2O + Tetradecanoyl-phosphate (n-C14:0) -> 2 H+ + Phosphate + Tetradecanoate (n-C14:0) in the cytosol. Acylphosphatase (C14:0), encoded by WP_056683423.1.
- 2-Acyl-sn-glycero-3-phosphoglycerol (n-C14:0) + ATP + Tetradecanoate (n-C14:0) -> AMP + Phosphatidylglycerol (ditetradecanoyl, n-C14:0) + Diphosphate in the cytosol. 2-acyl-glycerophospho-glycerol acyltransferase (n-C14:0), encoded by WP_056684821.1.
- H+ + Phosphate + Cis-tetradec-7-enoyl-[acyl-carrier protein] (n-C14:1) -> Acyl carrier protein + Tetradecanoyl-phosphate (n-C14:1) in the cytosol. Acyl-(acyl carrier protein):phosphate acyltransferase (C14:1), encoded by WP_053475630.1.
- Glycerol 3-phosphate + Tetradecanoyl-phosphate (n-C14:1) -> 1-tetradec-7-enoyl-sn-glycerol 3-phosphate + H+ + Phosphate in the cytosol. Acyl-phosphate:glycerol-3-phosphate acyltransferase (C14:1), encoded by WP_053475939.1 or WP_056684739.1.
- 1-tetradec-7-enoyl-sn-glycerol 3-phosphate + Cis-tetradec-7-enoyl-[acyl-carrier protein] (n-C14:1) -> Acyl carrier protein + 1,2-ditetradec-7-enoyl-sn-glycerol 3-phosphate in the cytosol. 1-tetradec-7-enoyl-sn-glycerol 3-phosphate O-acyltransferase (n-C14:1) (EC 2.3.1.51), no gene assigned.
- H2O + Tetradecanoyl-phosphate (n-C14:1) -> 2 H+ + Phosphate + Tetradecenoate (n-C14:1) in the cytosol. Acylphosphatase (C14:1), encoded by WP_056683423.1.
- 2-Acyl-sn-glycero-3-phosphoethanolamine (n-C14:1) + ATP + Tetradecenoate (n-C14:1) -> AMP + Phosphatidylethanolamine (ditetradec-7-enoyl, n-C14:1) + Diphosphate in the cytosol. 2-acyl-glycerophospho-ethanolamine acyltransferase (n-C14:1), encoded by WP_056684821.1.
- 2-Acyl-sn-glycero-3-phosphoglycerol (n-C14:1) + ATP + Tetradecenoate (n-C14:1) -> AMP + Phosphatidylglycerol (ditetradec-7-enoyl, n-C14:1) + Diphosphate in the cytosol. 2-acyl-glycerophospho-glycerol acyltransferase (n-C14:1), encoded by WP_056684821.1.
- H+ + Palmitoyl-ACP (n-C16:0ACP) + Phosphate -> Acyl carrier protein + Hexadecanoyl-phosphate (n-C16:0) in the cytosol. Acyl-(acyl carrier protein):phosphate acyltransferase (C16:0), encoded by WP_053475630.1.
- Glycerol 3-phosphate + Hexadecanoyl-phosphate (n-C16:0) -> 1-hexadecanoyl-sn-glycerol 3-phosphate + H+ + Phosphate in the cytosol. Acyl-phosphate:glycerol-3-phosphate acyltransferase (C16:0), encoded by WP_053475939.1 or WP_056684739.1.
- 1-hexadecanoyl-sn-glycerol 3-phosphate + Palmitoyl-ACP (n-C16:0ACP) -> Acyl carrier protein + 1,2-dihexadecanoyl-sn-glycerol 3-phosphate in the cytosol. 1-hexadecanoyl-sn-glycerol 3-phosphate O-acyltransferase (n-C16:0) (EC 2.3.1.51), encoded by WP_056685328.1 or WP_056685431.1.
- CTP + H+ + 1,2-dihexadecanoyl-sn-glycerol 3-phosphate -> CDP-1,2-dihexadecanoylglycerol + Diphosphate in the cytosol. CDP-diacylglycerol synthetase (n-C16:0) (EC 2.7.7.41), encoded by WP_056685988.1.
- CDP-1,2-dihexadecanoylglycerol + L-Serine -> CMP + H+ + Phosphatidylserine (dihexadecanoyl, n-C16:0) in the cytosol. Phosphatidylserine syntase (n-C16:0) (EC 2.7.8.8), encoded by WP_053476447.1.
- H+ + Phosphatidylserine (dihexadecanoyl, n-C16:0) -> CO2 + Phosphatidylethanolamine (dihexadecanoyl, n-C16:0) in the cytosol. Phosphatidylserine decarboxylase (n-C16:0) (EC 4.1.1.65), no gene assigned.
- H2O + Hexadecanoyl-phosphate (n-C16:0) -> 2 H+ + Hexadecanoate (n-C16:0) + Phosphate in the cytosol. Acylphosphatase (C16:0), encoded by WP_056683423.1.
- 2-Acyl-sn-glycero-3-phosphoethanolamine (n-C16:0) + ATP + Hexadecanoate (n-C16:0) -> AMP + Phosphatidylethanolamine (dihexadecanoyl, n-C16:0) + Diphosphate in the cytosol. 2-acyl-glycerophospho-ethanolamine acyltransferase (n-C16:0) (EC 2.3.1.40), encoded by WP_056684821.1.
- 2-Acyl-sn-glycero-3-phosphoglycerol (n-C16:0) + ATP + Hexadecanoate (n-C16:0) -> AMP + Phosphatidylglycerol (dihexadecanoyl, n-C16:0) + Diphosphate in the cytosol. 2-acyl-glycerophospho-glycerol acyltransferase (n-C16:0), encoded by WP_056684821.1.
- H+ + Cis-hexadec-9-enoyl-[acyl-carrier protein] (n-C16:1) + Phosphate -> Acyl carrier protein + Hexadecanoyl-phosphate (n-C16:1) in the cytosol. Acyl-(acyl carrier protein):phosphate acyltransferase (C16:1), encoded by WP_053475630.1.
- Glycerol 3-phosphate + Hexadecanoyl-phosphate (n-C16:1) -> 1-hexadec-9-enoyl-sn-glycerol 3-phosphate + H+ + Phosphate in the cytosol. Acyl-phosphate:glycerol-3-phosphate acyltransferase (C16:1), encoded by WP_053475939.1 or WP_056684739.1.
- 1-hexadec-9-enoyl-sn-glycerol 3-phosphate + Cis-hexadec-9-enoyl-[acyl-carrier protein] (n-C16:1) -> Acyl carrier protein + 1,2-dihexadec-9-enoyl-sn-glycerol 3-phosphate in the cytosol. 1-hexadec-7-enoyl-sn-glycerol 3-phosphate O-acyltransferase (n-C16:1) (EC 2.3.1.51), encoded by WP_056685328.1 or WP_056685431.1.
- CTP + H+ + 1,2-dihexadec-9-enoyl-sn-glycerol 3-phosphate -> CDP-1,2-dihexadec-9-enoylglycerol + Diphosphate in the cytosol. CDP-diacylglycerol synthetase (n-C16:1) (EC 2.7.7.41), encoded by WP_056685988.1.
- CDP-1,2-dihexadec-9-enoylglycerol + Glycerol 3-phosphate -> CMP + H+ + Phosphatidylglycerophosphate (dihexadec-9-enoyl, n-C16:1) in the cytosol. Phosphatidylglycerol synthase (n-C16:1) (EC 2.7.8.5), no gene assigned.
- H2O + Hexadecanoyl-phosphate (n-C16:1) -> 2 H+ + Hexadecenoate (n-C16:1) + Phosphate in the cytosol. Acylphosphatase (C16:1), encoded by WP_056683423.1.
- 2-Acyl-sn-glycero-3-phosphoethanolamine (n-C16:1) + ATP + Hexadecenoate (n-C16:1) -> AMP + Phosphatidylethanolamine (dihexadec-9enoyl, n-C16:1) + Diphosphate in the cytosol. 2-acyl-glycerophospho-ethanolamine acyltransferase (n-C16:1), encoded by WP_056684821.1.
- 2-Acyl-sn-glycero-3-phosphoglycerol (n-C16:1) + ATP + Hexadecenoate (n-C16:1) -> AMP + Phosphatidylglycerol (dihexadec-9-enoyl, n-C16:1) + Diphosphate in the cytosol. 2-acyl-glycerophospho-glycerol acyltransferase (n-C16:1), encoded by WP_056684821.1.
- H+ + Octadecanoyl-ACP (n-C18:0ACP) + Phosphate -> Acyl carrier protein + Octadecanoyl-phosphate (n-C18:0) in the cytosol. Acyl-(acyl carrier protein):phosphate acyltransferase (C18:0), encoded by WP_053475630.1.
- Glycerol 3-phosphate + Octadecanoyl-phosphate (n-C18:0) -> 1-octadecanoyl-sn-glycerol 3-phosphate + H+ + Phosphate in the cytosol. Acyl-phosphate:glycerol-3-phosphate acyltransferase (C18:0), encoded by WP_053475939.1 or WP_056684739.1.
- 1-octadecanoyl-sn-glycerol 3-phosphate + Octadecanoyl-ACP (n-C18:0ACP) -> Acyl carrier protein + 1,2-dioctadecanoyl-sn-glycerol 3-phosphate in the cytosol. 1-octadecanoyl-sn-glycerol 3-phosphate O-acyltransferase (n-C18:0) (EC 2.3.1.51), encoded by WP_056685328.1 or WP_056685431.1.
- CTP + H+ + 1,2-dioctadecanoyl-sn-glycerol 3-phosphate -> CDP-1,2-dioctadecanoylglycerol + Diphosphate in the cytosol. CDP-diacylglycerol synthetase (n-C18:0) (EC 2.7.7.41), encoded by WP_056685988.1.
- CDP-1,2-dioctadecanoylglycerol + L-Serine -> CMP + H+ + Phosphatidylserine (dioctadecanoyl, n-C18:0) in the cytosol. Phosphatidylserine syntase (n-C18:0) (EC 2.7.8.8), encoded by WP_053476447.1.
- H+ + Phosphatidylserine (dioctadecanoyl, n-C18:0) -> CO2 + Phosphatidylethanolamine (dioctadecanoyl, n-C18:0) in the cytosol. Phosphatidylserine decarboxylase (n-C18:0) (EC 4.1.1.65), no gene assigned.
- H2O + Octadecanoyl-phosphate (n-C18:0) -> 2 H+ + Octadecanoate (n-C18:0) + Phosphate in the cytosol. Acylphosphatase (C18:0), encoded by WP_056683423.1.
- H+ + Cis-octadec-11-enoyl-[acyl-carrier protein] (n-C18:1) + Phosphate -> Acyl carrier protein + Octadecanoyl-phosphate (n-C18:1) in the cytosol. Acyl-(acyl carrier protein):phosphate acyltransferase (C18:1), encoded by WP_053475630.1.
- Glycerol 3-phosphate + Octadecanoyl-phosphate (n-C18:1) -> 1-octadec-11-enoyl-sn-glycerol 3-phosphate + H+ + Phosphate in the cytosol. Acyl-phosphate:glycerol-3-phosphate acyltransferase (C18:1), encoded by WP_053475939.1 or WP_056684739.1.
- 1-octadec-11-enoyl-sn-glycerol 3-phosphate + Cis-octadec-11-enoyl-[acyl-carrier protein] (n-C18:1) -> Acyl carrier protein + 1,2-dioctadec-11-enoyl-sn-glycerol 3-phosphate in the cytosol. 1-octadec-7-enoyl-sn-glycerol 3-phosphate O-acyltransferase (n-C18:1) (EC 2.3.1.51), encoded by WP_056685328.1 or WP_056685431.1.
- CTP + H+ + 1,2-dioctadec-11-enoyl-sn-glycerol 3-phosphate -> CDP-1,2-dioctadec-11-enoylglycerol + Diphosphate in the cytosol. CDP-diacylglycerol synthetase (n-C18:1) (EC 2.7.7.41), encoded by WP_056685988.1.
- CDP-1,2-dioctadec-11-enoylglycerol + Glycerol 3-phosphate -> CMP + H+ + Phosphatidylglycerophosphate (dioctadec-11-enoyl, n-C18:1) in the cytosol. Phosphatidylglycerol synthase (n-C18:1) (EC 2.7.8.5), no gene assigned.
- H2O + Octadecanoyl-phosphate (n-C18:1) -> 2 H+ + Octadecenoate (n-C18:1) + Phosphate in the cytosol. Acylphosphatase (C18:1), encoded by WP_056683423.1.
- 2-Acyl-sn-glycero-3-phosphoethanolamine (n-C18:1) + ATP + Octadecenoate (n-C18:1) -> AMP + Phosphatidylethanolamine (dioctadec-11-enoyl, n-C18:1) + Diphosphate in the cytosol. 2-acyl-glycerophospho-ethanolamine acyltransferase (n-C18:1), encoded by WP_056684821.1.
- 2-Acyl-sn-glycero-3-phosphoglycerol (n-C18:1) + ATP + Octadecenoate (n-C18:1) -> AMP + Phosphatidylglycerol (dioctadec-11-enoyl, n-C18:1) + Diphosphate in the cytosol. 2-acyl-glycerophospho-glycerol acyltransferase (n-C18:1), encoded by WP_056684821.1.
- 2-dodecanoyl-sn-glycerol 3-phosphate + H2O -> Dodecanoate (n-C12:0) + Glycerol 3-phosphate + 2 H+ in the cytosol. Lysophospholipase L2 (2-acylglycerophosphotidate, n-C12:0) (EC 3.1.1.5), no gene assigned.
- Dodecanoyl-ACP (n-C12:0ACP) + Glycerol 3-phosphate -> 1-dodecanoyl-sn-glycerol 3-phosphate + Acyl carrier protein in the cytosol. Glycerol-3-phosphate acyltransferase (C12:0) (EC 2.3.1.15), encoded by WP_053475630.1.
- Glycerol 3-phosphate + Myristoyl-ACP (n-C14:0ACP) -> 1-tetradecanoyl-sn-glycerol 3-phosphate + Acyl carrier protein in the cytosol. Glycerol-3-phosphate acyltransferase (C14:0) (EC 2.3.1.15), encoded by WP_053475630.1.
- Glycerol 3-phosphate + Palmitoyl-ACP (n-C16:0ACP) -> 1-hexadecanoyl-sn-glycerol 3-phosphate + Acyl carrier protein in the cytosol. Glycerol-3-phosphate acyltransferase (C16:0) (EC 2.3.1.15), encoded by WP_053475630.1 or WP_053479264.1.
- Glycerol 3-phosphate + Cis-hexadec-9-enoyl-[acyl-carrier protein] (n-C16:1) -> 1-hexadec-9-enoyl-sn-glycerol 3-phosphate + Acyl carrier protein in the cytosol. Glycerol-3-phosphate acyltransferase (C16:1) (EC 2.3.1.15), encoded by WP_053475630.1 or WP_053479264.1.
- Glycerol 3-phosphate + Octadecanoyl-ACP (n-C18:0ACP) -> 1-octadecanoyl-sn-glycerol 3-phosphate + Acyl carrier protein in the cytosol. Glycerol-3-phosphate acyltransferase (C18:0) (EC 2.3.1.15), encoded by WP_053475630.1 or WP_053479264.1.
- Glycerol 3-phosphate + Cis-octadec-11-enoyl-[acyl-carrier protein] (n-C18:1) -> 1-octadec-11-enoyl-sn-glycerol 3-phosphate + Acyl carrier protein in the cytosol. Glycerol-3-phosphate acyltransferase (C18:1) (EC 2.3.1.15), encoded by WP_053475630.1 or WP_053479264.1.
- Glycerol 3-phosphate + NAD+ <-> Dihydroxyacetone phosphate + H+ + NADH in the cytosol. Glycerol-3-phosphate dehydrogenase (NAD) (EC 1.1.1.94), encoded by WP_053476819.1.
- Glycerol 3-phosphate + Menaquinone 7 -> Dihydroxyacetone phosphate + Menaquinol 7 in the cytosol. Glycerol 3 phosphate dehydrogenase  menaquinone 7, encoded by WP_056685290.1.
- 2-tetradecanoyl-sn-glycerol 3-phosphate + H2O -> Glycerol 3-phosphate + 2 H+ + Tetradecanoate (n-C14:0) in the cytosol. Lysophospholipase L2 (2-acylglycerophosphotidate, n-C14:0) (EC 3.1.1.5), no gene assigned.
- 2-tetradec-7-enoyl-sn-glycerol 3-phosphate + H2O -> Glycerol 3-phosphate + 2 H+ + Tetradecenoate (n-C14:1) in the cytosol. Lysophospholipase L2 (2-acylglycerophosphotidate, n-C14:1) (EC 3.1.1.5), no gene assigned.
- 2-hexadec-9-enoyl-sn-glycerol 3-phosphate + H2O -> Glycerol 3-phosphate + 2 H+ + Hexadecenoate (n-C16:1) in the cytosol. Lysophospholipase L2 (2-acylglycerophosphotidate, n-C16:1), no gene assigned.
- 2-octadec-11-enoyl-sn-glycerol 3-phosphate + H2O -> Glycerol 3-phosphate + 2 H+ + Octadecenoate (n-C18:1) in the cytosol. Lysophospholipase L2 (2-acylglycerophosphotidate, n-C18:1), no gene assigned.
- 2-Acyl-sn-glycero-3-phosphoethanolamine (n-C14:0) + H2O -> Sn-Glycero-3-phosphoethanolamine + H+ + Tetradecanoate (n-C14:0) in the cytosol. Lysophospholipase L2 (2-acylglycerophosphoethanolamine, n-C14:0), no gene assigned.
- Sn-Glycero-3-phosphoethanolamine + H2O -> Ethanolamine + Glycerol 3-phosphate + H+ in the cytosol. Glycerophosphodiester phosphodiesterase (Glycerophosphoethanolamine) (EC 3.1.4.46), encoded by WP_053476484.1 or WP_053476647.1 or WP_056684877.1.
- 2-Acyl-sn-glycero-3-phosphoethanolamine (n-C16:0) + H2O -> Sn-Glycero-3-phosphoethanolamine + H+ + Hexadecanoate (n-C16:0) in the cytosol. Lysophospholipase L2 (2-acylglycerophosphoethanolamine, n-C16:0) (EC 3.1.1.5), encoded by WP_053477400.1.
- 2-Acyl-sn-glycero-3-phosphoethanolamine (n-C18:0) + H2O -> Sn-Glycero-3-phosphoethanolamine + H+ + Octadecanoate (n-C18:0) in the cytosol. Lysophospholipase L2 (2-acylglycerophosphoethanolamine, n-C18:0) (EC 3.1.1.5), encoded by WP_053477400.1.
- 2-Acyl-sn-glycero-3-phosphoglycerol (n-C12:0) + H2O -> Dodecanoate (n-C12:0) + Glycerophosphoglycerol + H+ in the cytosol. Lysophospholipase L2 (2-acylglycerophosphoglycerol, n-C12:0), no gene assigned.
- Glycerophosphoglycerol + H2O -> Glycerol + Glycerol 3-phosphate + H+ in the cytosol. Glycerophosphodiester phosphodiesterase (Glycerophosphoglycerol) (EC 3.1.4.46), encoded by WP_053476484.1 or WP_053476647.1 or WP_056684877.1.
- 2-Acyl-sn-glycero-3-phosphoglycerol (n-C16:1) + H2O -> Glycerophosphoglycerol + H+ + Hexadecenoate (n-C16:1) in the cytosol. Lysophospholipase L2 (2-acylglycerophosphoglycerol, n-C16:1), no gene assigned.
- H2O + Phosphatidylglycerophosphate (didodecanoyl, n-C12:0) -> Phosphatidylglycerol (didodecanoyl, n-C12:0) + Phosphate in the periplasm. Phosphatidylglycerol phosphate phosphatase (periplasm, n-C14:0) (EC 3.1.3.27), no gene assigned.
- H2O + Phosphatidylglycerol (didodecanoyl, n-C12:0) -> 2-Acyl-sn-glycero-3-phosphoglycerol (n-C12:0) + Dodecanoate (n-C12:0) + H+ in the periplasm. Phospholipase A1 (phosphatidylglycerol, n-C12:0) (periplasm), no gene assigned.
- H2O + Phosphatidylglycerophosphate (ditetradecanoyl, n-C14:0) -> Phosphatidylglycerol (ditetradecanoyl, n-C14:0) + Phosphate in the periplasm. Phosphatidylglycerol phosphate phosphatase (periplasm, n-C14:0), no gene assigned.
- H2O + Phosphatidylglycerol (ditetradecanoyl, n-C14:0) -> 2-Acyl-sn-glycero-3-phosphoglycerol (n-C14:0) + H+ + Tetradecanoate (n-C14:0) in the periplasm. Phospholipase A1 (phosphatidylglycerol, n-C14:0) (periplasm), no gene assigned.
- H2O + Phosphatidylglycerol (ditetradecanoyl, n-C14:0) -> 1-Acyl-sn-glycero-3-phosphoglycerol (n-C14:0) + H+ + Tetradecanoate (n-C14:0) in the periplasm. Phospholipase A2 (phosphatidylglycerol, n-C14:0) (periplasm), no gene assigned.
- 1-Acyl-sn-glycero-3-phosphoglycerol (n-C14:0) + H2O -> Glycerophosphoglycerol + H+ + Tetradecanoate (n-C14:0) in the periplasm. Lysophospholipase L1 (2-acylglycerophosphoglycerol, n-C14:0) (periplasm), no gene assigned.
- H2O + Phosphatidylglycerophosphate (dihexadec-9-enoyl, n-C16:1) -> Phosphatidylglycerol (dihexadec-9-enoyl, n-C16:1) + Phosphate in the periplasm. Phosphatidylglycerol phosphate phosphatase (periplasm, n-C16:1) (EC 3.1.3.27), no gene assigned.
- H2O + Phosphatidylglycerol (dihexadec-9-enoyl, n-C16:1) -> 2-Acyl-sn-glycero-3-phosphoglycerol (n-C16:1) + H+ + Hexadecenoate (n-C16:1) in the periplasm. Phospholipase A1 (phosphatidylglycerol, n-C16:1) (periplasm), no gene assigned.
- H2O + Phosphatidylglycerophosphate (dioctadec-11-enoyl, n-C18:1) -> Phosphatidylglycerol (dioctadec-11-enoyl, n-C18:1) + Phosphate in the periplasm. Phosphatidylglycerol phosphate phosphatase (periplasm, n-C18:1) (EC 3.1.3.27), no gene assigned.
- H2O + Phosphatidylglycerol (dioctadec-11-enoyl, n-C18:1) -> 2-Acyl-sn-glycero-3-phosphoglycerol (n-C18:1) + H+ + Octadecenoate (n-C18:1) in the periplasm. Phospholipase A1 (phosphatidylglycerol, n-C18:1) (periplasm), no gene assigned.
- H2O + Phosphatidylglycerol (dioctadec-11-enoyl, n-C18:1) -> 1-Acyl-sn-glycero-3-phosphoglycerol (n-C18:1) + H+ + Octadecenoate (n-C18:1) in the periplasm. Phospholipase A2 (phosphatidylglycerol, n-C18:1) (periplasm), no gene assigned.
- 1-Acyl-sn-glycero-3-phosphoglycerol (n-C18:1) + H2O -> Glycerophosphoglycerol + H+ + Octadecenoate (n-C18:1) in the periplasm. Lysophospholipase L1 (2-acylglycerophosphoglycerol, n-C18:1) (periplasm), no gene assigned.
- H2O + 1,2-didodecanoyl-sn-glycerol 3-phosphate -> 2-dodecanoyl-sn-glycerol 3-phosphate + Dodecanoate (n-C12:0) in the periplasm. Phospholipase A1 (phosphatidate, n-C12:0) (periplasm) (EC 3.1.1.32), no gene assigned.
- H2O + 1,2-ditetradecanoyl-sn-glycerol 3-phosphate -> 2-tetradecanoyl-sn-glycerol 3-phosphate + Tetradecanoate (n-C14:0) in the periplasm. Phospholipase A1 (phosphatidate, n-C14:0) (periplasm) (EC 3.1.1.32), no gene assigned.
- H2O + 1,2-ditetradec-7-enoyl-sn-glycerol 3-phosphate -> 2-tetradec-7-enoyl-sn-glycerol 3-phosphate + Tetradecenoate (n-C14:1) in the periplasm. Phospholipase A1 (phosphatidate, n-C14:1) (periplasm) (EC 3.1.1.32), no gene assigned.
- H2O + 1,2-dihexadec-9-enoyl-sn-glycerol 3-phosphate -> 2-hexadec-9-enoyl-sn-glycerol 3-phosphate + Hexadecenoate (n-C16:1) in the periplasm. Phospholipase A1 (phosphatidate, n-C16:1) (periplasm), no gene assigned.
- H2O + 1,2-dioctadec-11-enoyl-sn-glycerol 3-phosphate -> 2-octadec-11-enoyl-sn-glycerol 3-phosphate + Octadecenoate (n-C18:1) in the periplasm. Phospholipase A1 (phosphatidate, n-C18:1) (periplasm), no gene assigned.
- H2O + Phosphatidylethanolamine (didodecanoyl, n-C12:0) -> 2-Acyl-sn-glycero-3-phosphoethanolamine (n-C12:0) + Dodecanoate (n-C12:0) + H+ in the periplasm. Phospholipase A1 (phosphatidylethanolamine, n-C12:0) (periplasm), no gene assigned.
- H2O + Phosphatidylethanolamine (ditetradecanoyl, n-C14:0) -> 2-Acyl-sn-glycero-3-phosphoethanolamine (n-C14:0) + H+ + Tetradecanoate (n-C14:0) in the periplasm. Phospholipase A1 (phosphatidylethanolamine, n-C14:0) (periplasm), no gene assigned.
- H2O + Phosphatidylethanolamine (ditetradec-7-enoyl, n-C14:1) -> 2-Acyl-sn-glycero-3-phosphoethanolamine (n-C14:1) + H+ + Tetradecenoate (n-C14:1) in the periplasm. Phospholipase A1 (phosphatidylethanolamine, n-C14:1) (periplasm), no gene assigned.
- H2O + Phosphatidylethanolamine (dihexadecanoyl, n-C16:0) -> 2-Acyl-sn-glycero-3-phosphoethanolamine (n-C16:0) + H+ + Hexadecanoate (n-C16:0) in the periplasm. Phospholipase A1 (phosphatidylethanolamine, n-C16:0) (periplasm) (EC 3.1.1.32), no gene assigned.
- H2O + Phosphatidylethanolamine (dihexadec-9enoyl, n-C16:1) -> 2-Acyl-sn-glycero-3-phosphoethanolamine (n-C16:1) + H+ + Hexadecenoate (n-C16:1) in the periplasm. Phospholipase A1 (phosphatidylethanolamine, n-C16:1) (periplasm), no gene assigned.
- H2O + Phosphatidylethanolamine (dioctadecanoyl, n-C18:0) -> 2-Acyl-sn-glycero-3-phosphoethanolamine (n-C18:0) + H+ + Octadecanoate (n-C18:0) in the periplasm. Phospholipase A1 (phosphatidylethanolamine, n-C18:0) (periplasm) (EC 3.1.1.32), no gene assigned.
- H2O + Phosphatidylethanolamine (dioctadec-11-enoyl, n-C18:1) -> 2-Acyl-sn-glycero-3-phosphoethanolamine (n-C18:1) + H+ + Octadecenoate (n-C18:1) in the periplasm. Phospholipase A1 (phosphatidylethanolamine, n-C18:1) (periplasm), no gene assigned.
- H2O + Phosphatidylglycerol (ditetradec-7-enoyl, n-C14:1) -> 2-Acyl-sn-glycero-3-phosphoglycerol (n-C14:1) + H+ + Tetradecenoate (n-C14:1) in the periplasm. Phospholipase A1 (phosphatidylglycerol, n-C14:1) (periplasm), no gene assigned.
- H2O + Phosphatidylglycerol (dihexadecanoyl, n-C16:0) -> 2-Acyl-sn-glycero-3-phosphoglycerol (n-C16:0) + H+ + Hexadecanoate (n-C16:0) in the periplasm. Phospholipase A1 (phosphatidylglycerol, n-C16:0) (periplasm), no gene assigned.
- H2O + 1,2-dihexadecanoyl-sn-glycerol 3-phosphate -> 1-hexadecanoyl-sn-glycerol 3-phosphate + H+ + Hexadecanoate (n-C16:0) in the periplasm. Phospholipase A2 (phosphatidate, n-C16:0) (periplasm) (EC 3.1.1.4), no gene assigned.
- 1-hexadecanoyl-sn-glycerol 3-phosphate + H2O -> Glycerol 3-phosphate + H+ + Hexadecanoate (n-C16:0) in the periplasm. Lysophospholipase L1 (2-acylglycerophosphotidate, n-C16:0) (periplasm) (EC 3.1.1.5), no gene assigned.